# Efferocytosis - Blastomyces gilchristii
KEGG pathway bgh04148
Organism: Blastomyces gilchristii (Eukaryotes > Fungi > Ascomycetes > Eurotiomycetes)
Derived from the reference map by orthology, which does not show that the pathway is active here.
Class: Cellular Processes > Transport and catabolism

Interactions and regulation (reference wiring, genes placed by orthology):
BDBG_08058 [DRS2] binds BDBG_06020 [TMEM30].
BDBG_08058 [DRS2] changes state to Phosphatidylserine.
BDBG_02400 [RAB5C]/BDBG_02922 [RAB5C] binds BDBG_06440 [VPS3] group (BDBG_06440 [VPS3], BDBG_09042 [VPS8], BDBG_01574 [VPS11], BDBG_08312 [VPS16], BDBG_03664 [VPS18], BDBG_04587 [VPS33A]).
BDBG_04421 [DUSP2S] inhibits BDBG_00306 [ERK].
BDBG_00306 [ERK] indirectly induces expression of BDBG_01793 [ATP2A].
BDBG_02555 [PQLC2]/BDBG_09527 [PQLC2] changes state to L-Arginine.
BDBG_01574 [VPS11] group (BDBG_01574 [VPS11], BDBG_08312 [VPS16], BDBG_03664 [VPS18], BDBG_04587 [VPS33A], BDBG_05723 [VPS39], BDBG_02854 [VPS41]) binds BDBG_07782 [RAB7A].

Genes:
BDBG_00264: sphingosine kinase [K04718; EC 2.7.1.91]
BDBG_00306: CMGC/MAPK protein kinase [K04371; EC 2.7.11.24]
BDBG_01793: Ca2+ transporting ATPase, sarcoplasmic/endoplasmic reticulum [K05853; EC 7.2.2.10]
BDBG_02919: CMGC/MAPK/P38 protein kinase [K04441; EC 2.7.11.24]
BDBG_03794: CMGC/MAPK/P38 protein kinase [K04441; EC 2.7.11.24]
BDBG_04421: pps1 dual specificty phosphatase [K04459; EC 3.1.3.16, 3.1.3.48]
BDBG_08058: phospholipid-translocating ATPase [K14802; EC 7.6.2.1]
BDBG_06020: LEM3/CDC50 family protein [K26935]
BDBG_00135: ELMO/CED-12 family protein [K12366]
BDBG_06664: rho-like protein rac1A [K04392]
BDBG_02400: GTP-binding protein ypt5 [K07889]
BDBG_02922: rab family, other [K07889]
BDBG_06440: TGF beta receptor associated protein 1 [K20177]
BDBG_09042: golgi complex component [K20178]
BDBG_01574: vacuolar protein sorting protein [K20179]
BDBG_08312: vacuolar protein sorting vps16 [K20180]
BDBG_03664: vacuolar protein sorting protein DigA [K20181]
BDBG_04587: lysine-specific histone demethylase 1 [K20182]
BDBG_05723: 6-phosphofructo-2-kinase/fructose-2, 6-bisphosphatase [K20183]
BDBG_02854: vacuolar assembly protein [K20184]
BDBG_07782: Ras-like protein Rab7 [K07897; EC 3.6.5.2]
BDBG_02555: vacuolar membrane PQ loop repeat protein [K23678]
BDBG_09527: PQ loop repeat protein [K23678]
BDBG_06295: arginase [K01476; EC 3.5.3.1]
BDBG_02390: ornithine decarboxylase [K01581; EC 4.1.1.17]
BDBG_08893: ubiquinol-cytochrome c reductase iron-sulfur subunit [K00411; EC 7.1.1.8]
BDBG_01201: lysosomal acid lipase/cholesteryl ester hydrolase [K01052; EC 3.1.1.13]
